Sphingolipid metabolism in Aspergillus fumigatus A1163

Class: Lipid metabolism. Proteins placed by automatic annotation (unreviewed entries).

Other members. Genes: AFUB_019210 (B0XTV3), AFUB_057100 (B0Y4A8), AFUB_085980 (B0YAV7)
